Gluconeogenesis in Methylotenera versatilis 301

Class: Carbohydrate biosynthesis. Proteins placed by automatic annotation (unreviewed entries).

Member: fructose-bisphosphatase (EC 3.1.3.11). Genes: fbp (M301_2166, D7DL63), fbp (M301_1123, D7DQD6)
  beta-D-fructose 1,6-bisphosphate + H2O = beta-D-fructose 6-phosphate + phosphate [RHEA:11064]
Member: pyruvate, water dikinase (EC 2.7.9.2). Genes: M301_1558 (D7DIQ3), M301_0371 (D7DLS4)
  pyruvate + ATP + H2O = phosphoenolpyruvate + AMP + phosphate + 2 H(+) [RHEA:11364]
Member: glucose-6-phosphate isomerase (EC 5.3.1.9). Genes: pgi (M301_1501, D7DIJ6)
  alpha-D-glucose 6-phosphate = beta-D-fructose 6-phosphate [RHEA:11816]
Member: triose-phosphate isomerase (EC 5.3.1.1). Genes: tpiA (M301_1803, D7DJE5), tpiA (M301_2165, D7DL62), tpiA (M301_1033, D7DQ46)
  D-glyceraldehyde 3-phosphate = dihydroxyacetone phosphate [RHEA:18585]
